Steroid biosynthesis - Helianthus annuus (common sunflower)
KEGG pathway han00100
Organism: Helianthus annuus (common sunflower) (Eukaryotes > Plants > Eudicots > Daisy family)
Projected from a reference pathway through KEGG orthologs, so not all of it need apply to this organism.
Class: Metabolism > Lipid metabolism

Phytosterol biosynthesis, squalene 2,3-epoxide => campesterol/sitosterol (module M00917, complete in this genome):
Step 1: (S)-2,3-Epoxysqualene <=> Cycloartenol (R03200, EC 5.4.99.8). Catalysed by cycloartenol synthase: 110878812, 110886225.
Step 2: Cycloartenol => 24-Methylidenecycloartanol. Cycloartenol + S-Adenosyl-L-methionine <=> 24-Methylidenecycloartanol + S-Adenosyl-L-homocysteine (R07481, EC 2.1.1.41). Catalysed by sterol 24-C-methyltransferase: 110888576, 110918161, 110921577.
Step 3: 24-Methylidenecycloartanol => 3beta-Hydroxy-4beta,14alpha-dimethyl-9beta,19-cyclo-5alpha-ergost-24(24(1))-en-4alpha-carboxylate. 24-Methylidenecycloartanol + 6 Ferrocytochrome b5 + 3 Oxygen + 6 H+ <=> 3beta-Hydroxy-4beta,14alpha-dimethyl-9beta,19-cyclo-5alpha-ergost-24(24(1))-en-4alpha-carboxylate + 6 Ferricytochrome b5 + 4 H2O (R12377, EC 1.14.18.10). Catalysed by plant 4,4-dimethylsterol C-4alpha-methyl-monooxygenase: 110864319, 110864321, 110864322, 110867780.
Step 4: 3beta-Hydroxy-4beta,14alpha-dimethyl-9beta,19-cyclo-5alpha-ergost-24(24(1))-en-4alpha-carboxylate => Cycloeucalenone. 3beta-Hydroxy-4beta,14alpha-dimethyl-9beta,19-cyclo-5alpha-ergost-24(24(1))-en-4alpha-carboxylate + NAD+ <=> Cycloeucalenone + NADH + CO2 + H+ (R12371, EC 1.1.1.418). Catalysed by plant 3beta-hydroxysteroid-4alpha-carboxylate 3-dehydrogenase: 110899855, 110908422, 110917497, 110920605.
Step 5: Cycloeucalenone => Cycloeucalenol. Reaction R12399. No gene is listed for this step.
Step 6: Cycloeucalenol <=> Obtusifoliol (R03775, EC 5.5.1.9). Catalysed by cycloeucalenol cycloisomerase: 110879898.
Step 7: Obtusifoliol => 4alpha-Methyl-5alpha-ergosta-8,14,24(28)-trien-3beta-ol. Obtusifoliol + 3 [Reduced NADPH---hemoprotein reductase] + 3 Oxygen <=> 4alpha-Methyl-5alpha-ergosta-8,14,24(28)-trien-3beta-ol + Formate + 3 [Oxidized NADPH---hemoprotein reductase] + 4 H2O (R05731, EC 1.14.14.154). Catalysed by sterol 14alpha-demethylase: 110920587, 118479762.
Step 8: 4alpha-Methyl-5alpha-ergosta-8,14,24(28)-trien-3beta-ol => 4alpha-Methylfecosterol. 4alpha-Methyl-5alpha-ergosta-8,14,24(28)-trien-3beta-ol + NADPH + H+ <=> 4alpha-Methylfecosterol + NADP+ (R07483, EC 1.3.1.70). Catalysed by Delta14-sterol reductase: 110924754.
Step 9: 4alpha-Methylfecosterol <=> 24-Methylenelophenol (R07484, EC 5.3.3.5). Catalysed by cholestenol Delta-isomerase: 110937955.
Step 10: 24-Methylenelophenol => 24-Ethylidenelophenol. S-Adenosyl-L-methionine + 24-Methylenelophenol <=> S-Adenosyl-L-homocysteine + 24-Ethylidenelophenol (R05776, EC 2.1.1.143). Catalysed by 24-methylenesterol C-methyltransferase: 110911505, 110922323.
Step 11: 24-Ethylidenelophenol => 4alpha-Carboxy-stigmasta-7,24(24(1))-dien-3beta-ol. 24-Ethylidenelophenol + 6 Ferrocytochrome b5 + 3 Oxygen + 6 H+ <=> 4alpha-Carboxy-stigmasta-7,24(24(1))-dien-3beta-ol + 6 Ferricytochrome b5 + 4 H2O (R12379, EC 1.14.18.11). Catalysed by plant 4alpha-monomethylsterol monooxygenase: 110868287, 110873890.
Step 12: 4alpha-Carboxy-stigmasta-7,24(24(1))-dien-3beta-ol => Avenastenone. 4alpha-Carboxy-stigmasta-7,24(24(1))-dien-3beta-ol + NAD+ <=> Avenastenone + NADH + CO2 + H+ (R12376, EC 1.1.1.418). Catalysed by plant 3beta-hydroxysteroid-4alpha-carboxylate 3-dehydrogenase: 110899855, 110908422, 110917497, 110920605.
Step 13: Avenastenone => Delta7-Avenasterol. Reaction R12401. No gene is listed for this step.
Step 14: Delta7-Avenasterol => 5-Dehydroavenasterol. Delta7-Avenasterol + 2 Ferrocytochrome b5 + Oxygen + 2 H+ <=> 5-Dehydroavenasterol + 2 Ferricytochrome b5 + 2 H2O (R07486, EC 1.14.19.20). Catalysed by Delta7-sterol 5-desaturase: 110868266, 110908772.
Step 15: 5-Dehydroavenasterol <=> Isofucosterol (R07487, EC 1.3.1.21). Catalysed by 7-dehydrocholesterol reductase: 110886362, 110894124.
Step 16: Isofucosterol => beta-Sitosterol. Isofucosterol + NADPH + H+ <=> beta-Sitosterol + NADP+ (R07488, EC 1.3.1.-). Catalysed by Delta24-sterol reductase: 110882507, 110897396, 110911946.
Step 17: From the product of step 9: 24-Methylenelophenol => 3beta-Hydroxyergosta-7,24(24(1))-dien-4alpha-carboxylate. 24-Methylenelophenol + 6 Ferrocytochrome b5 + 3 Oxygen + 6 H+ <=> 3beta-Hydroxyergosta-7,24(24(1))-dien-4alpha-carboxylate + 6 Ferricytochrome b5 + 4 H2O (R12378, EC 1.14.18.11). Catalysed by plant 4alpha-monomethylsterol monooxygenase: 110868287, 110873890.
Step 18: 3beta-Hydroxyergosta-7,24(24(1))-dien-4alpha-carboxylate => Episterone. 3beta-Hydroxyergosta-7,24(24(1))-dien-4alpha-carboxylate + NAD+ <=> Episterone + NADH + CO2 + H+ (R12375, EC 1.1.1.418). Catalysed by plant 3beta-hydroxysteroid-4alpha-carboxylate 3-dehydrogenase: 110899855, 110908422, 110917497, 110920605.
Step 19: Episterone => Episterol. Reaction R12400. No gene is listed for this step.
Step 20: Episterol => 5-Dehydroepisterol. Episterol + 2 Ferrocytochrome b5 + Oxygen + 2 H+ <=> 5-Dehydroepisterol + 2 Ferricytochrome b5 + 2 H2O (R07491, EC 1.14.19.20). Catalysed by Delta7-sterol 5-desaturase: 110868266, 110908772.
Step 21: 5-Dehydroepisterol <=> 24-Methylenecholesterol (R07492, EC 1.3.1.21). Catalysed by 7-dehydrocholesterol reductase: 110886362, 110894124.
Step 22: 24-Methylenecholesterol => Campesterol. 24-Methylenecholesterol + NADPH + H+ <=> Campesterol + NADP+ (R07493, EC 1.3.1.-). Catalysed by Delta24-sterol reductase: 110882507, 110897396, 110911946.

Cholesterol biosynthesis, FPP => cholesterol (module M00101, partly present):
Step 1: trans,trans-Farnesyl diphosphate => Presqualene diphosphate. 2 trans,trans-Farnesyl diphosphate <=> Diphosphate + Presqualene diphosphate (R00702, EC 2.5.1.21). Catalysed by farnesyl-diphosphate farnesyltransferase: 110884690, 110912998.
Step 2: Presqualene diphosphate => Squalene. Presqualene diphosphate + NADPH + H+ <=> Diphosphate + Squalene + NADP+ (R02872, EC 2.5.1.21). Catalysed by farnesyl-diphosphate farnesyltransferase: 110884690, 110912998.
Step 3: Squalene => (S)-2,3-Epoxysqualene. Squalene + Oxygen + [Reduced NADPH---hemoprotein reductase] <=> (S)-2,3-Epoxysqualene + [Oxidized NADPH---hemoprotein reductase] + H2O (R02874, EC 1.14.14.17). Catalysed by squalene monooxygenase: 110883742, 110885327, 110903826, 110912718, 110936879, 110940251.
Step 4: (S)-2,3-Epoxysqualene => Lanosterol. Reaction R03199. No gene is listed for this step.
Step 5: Lanosterol => 4,4-Dimethyl-5alpha-cholesta-8,14,24-trien-3beta-ol. Lanosterol + 3 [Reduced NADPH---hemoprotein reductase] + 3 Oxygen <=> 4,4-Dimethyl-5alpha-cholesta-8,14,24-trien-3beta-ol + Formate + 3 [Oxidized NADPH---hemoprotein reductase] + 4 H2O (R05640, EC 1.14.14.154). Catalysed by sterol 14alpha-demethylase: 110920587, 118479762.
Step 6: 4,4-Dimethyl-5alpha-cholesta-8,14,24-trien-3beta-ol => 14-Demethyllanosterol. 14-Demethyllanosterol + NADP+ <=> 4,4-Dimethyl-5alpha-cholesta-8,14,24-trien-3beta-ol + NADPH + H+ (R05639, EC 1.3.1.70). Catalysed by Delta14-sterol reductase: 110924754.
Step 7: 14-Demethyllanosterol => 4alpha-Methylzymosterol-4-carboxylate. Reaction R07509. No gene is listed for this step.
Step 8: 4alpha-Methylzymosterol-4-carboxylate => 3-Keto-4-methylzymosterol. Reaction R07494. No gene is listed for this step.
Step 9: 3-Keto-4-methylzymosterol => 4alpha-Methylzymosterol. Reaction R07495. No gene is listed for this step.
Step 10: 4alpha-Methylzymosterol => 4alpha-Carboxy-5alpha-cholesta-8,24-dien-3beta-ol. Reaction R12403. No gene is listed for this step.
Step 11: 4alpha-Carboxy-5alpha-cholesta-8,24-dien-3beta-ol => Zymosterone. Reaction R12404. No gene is listed for this step.
Step 12: Zymosterone => Zymosterol. Reaction R12405. No gene is listed for this step.
Step 13: Zymosterol <=> 5alpha-Cholest-8-en-3beta-ol. Zymosterol + NADPH + H+ <=> 5alpha-Cholest-8-en-3beta-ol + NADP+ (R07498, EC 1.3.1.72). Catalysed by Delta24-sterol reductase: 110882507, 110897396, 110911946.
Step 14: 5alpha-Cholest-8-en-3beta-ol => Lathosterol. Lathosterol <=> 5alpha-Cholest-8-en-3beta-ol (R03353, EC 5.3.3.5). Catalysed by cholestenol Delta-isomerase: 110937955.
Step 15: Lathosterol => 7-Dehydrocholesterol. Lathosterol + 2 Ferrocytochrome b5 + Oxygen + 2 H+ <=> 7-Dehydrocholesterol + 2 Ferricytochrome b5 + 2 H2O (R07215, EC 1.14.19.20). Catalysed by Delta7-sterol 5-desaturase: 110868266, 110908772.
Step 16: 7-Dehydrocholesterol => Cholesterol. Cholesterol + NAD+ <=> 7-Dehydrocholesterol + NADH + H+ (R01451, EC 1.3.1.21). Catalysed by 7-dehydrocholesterol reductase: 110886362, 110894124. Alternatively: Cholesterol + NADP+ <=> 7-Dehydrocholesterol + NADPH + H+ (R01456, EC 1.3.1.21). Catalysed by 7-dehydrocholesterol reductase: 110886362, 110894124.

Further reactions:
Zymosterol => Fecosterol. S-Adenosyl-L-methionine + Zymosterol <=> S-Adenosyl-L-homocysteine + Fecosterol (R04427, EC 2.1.1.41). Catalysed by sterol 24-C-methyltransferase: 110888576, 110918161, 110921577.
beta-Sitosterol => Stigmasterol. beta-Sitosterol + NADPH + H+ + Oxygen <=> Stigmasterol + NADP+ + 2 H2O (R07489, EC 1.14.19.41). Catalysed by sterol 22-desaturase: 110911670, 110937398.
Episterol => 5,7,24(28)-Ergostatrienol. Episterol + 2 Ferrocytochrome b5 + Oxygen + 2 H+ <=> 5,7,24(28)-Ergostatrienol + 2 Ferricytochrome b5 + 2 H2O (R07505). Catalysed by Delta7-sterol 5-desaturase: 110868266, 110908772.
24-Methylenecholesterol => 24-epi-Campesterol. 24-Methylenecholesterol + NADPH + H+ <=> 24-epi-Campesterol + NADP+ (R11096, EC 1.3.1.-). Catalysed by Delta24-sterol reductase: 110882507, 110897396, 110911946.
24-epi-Campesterol => Brassicasterol. 24-epi-Campesterol + NADPH + H+ + Oxygen <=> Brassicasterol + NADP+ + 2 H2O (R11097, EC 1.14.19.41). Catalysed by sterol 22-desaturase: 110911670, 110937398.
Lanosterol <=> 24,25-Dihydrolanosterol. Lanosterol + NADPH + H+ <=> 24,25-Dihydrolanosterol + NADP+ (R03689, EC 1.3.1.72). Catalysed by Delta24-sterol reductase: 110882507, 110897396, 110911946.
Lanosterol => 4,4-Dimethyl-5alpha-cholesta-8,14,24-trien-3beta-ol. Lanosterol + 6 Reduced ferredoxin + 6 H+ + 3 Oxygen <=> 4,4-Dimethyl-5alpha-cholesta-8,14,24-trien-3beta-ol + Formate + 6 Oxidized ferredoxin + 4 H2O (R12323, EC 1.14.15.36). Catalysed by sterol 14alpha-demethylase: 110920587, 118479762.
14-Demethyllanosterol <=> 4,4-Dimethyl-5alpha-cholesta-8-en-3beta-ol. 14-Demethyllanosterol + NADPH + H+ <=> 4,4-Dimethyl-5alpha-cholesta-8-en-3beta-ol + NADP+ (R07499, EC 1.3.1.72). Catalysed by Delta24-sterol reductase: 110882507, 110897396, 110911946.
Zymosterol <=> 5alpha-Cholesta-7,24-dien-3beta-ol (R04804, EC 5.3.3.5). Catalysed by cholestenol Delta-isomerase: 110937955.
7-Dehydrodesmosterol <=> 7-Dehydrocholesterol. 7-Dehydrodesmosterol + NADPH + H+ <=> 7-Dehydrocholesterol + NADP+ (R07507, EC 1.3.1.72). Catalysed by Delta24-sterol reductase: 110882507, 110897396, 110911946.
Lathosterol <=> 5alpha-Cholesta-7,24-dien-3beta-ol. Lathosterol + NADP+ <=> 5alpha-Cholesta-7,24-dien-3beta-ol + NADPH + H+ (R05703, EC 1.3.1.72). Catalysed by Delta24-sterol reductase: 110882507, 110897396, 110911946.
Cholesterol <=> Desmosterol. Cholesterol + NADP+ <=> Desmosterol + H+ + NADPH (R01457, EC 1.3.1.72). Catalysed by Delta24-sterol reductase: 110882507, 110897396, 110911946.
Cholesterol ester => Cholesterol. Cholesterol ester + H2O <=> Cholesterol + Fatty acid (R01462, EC 3.1.1.13). Catalysed by lysosomal acid lipase/cholesteryl ester hydrolase: 110885282, 110893040, 110912222, 118490488, 118490653; TAG lipase / steryl ester hydrolase / phospholipase A2 / LPA acyltransferase: 110865336, 110866551, 110897983.

Modules complete in this genome:
Phytosterol biosynthesis, squalene 2,3-epoxide => campesterol/sitosterol (M00917)
